Organism: Clostridium pasteurianum DSM 525 = ATCC 6013. Proteins placed by automatic annotation (unreviewed entries).

Sub-pathway: 7,8-diaminononanoate from 8-amino-7-oxononanoate (SAM route)
Step 1 of 1: adenosylmethionine--8-amino-7-oxononanoate transaminase (EC 2.6.1.62). Genes: bioA (CLPA_c07840, A0A0H3J0L5)
  (8S)-8-amino-7-oxononanoate + S-adenosyl-L-methionine = S-adenosyl-4-methylsulfanyl-2-oxobutanoate + (7R,8S)-7,8-diammoniononanoate [RHEA:16861]

Sub-pathway: biotin from 7,8-diaminononanoate
Step 1 of 2: dethiobiotin synthase (EC 6.3.3.3). Genes: bioD (CLPA_c07830, A0A0H3J4M0)
  (7R,8S)-7,8-diammoniononanoate + CO2 + ATP = (4R,5S)-dethiobiotin + ADP + phosphate + 3 H(+) [RHEA:15805]
  (7R,8S)-8-amino-7-(carboxyamino)nonanoate + ATP = (4R,5S)-dethiobiotin + ADP + phosphate + H(+) [RHEA:63684]
Step 2 of 2: biotin synthase (EC 2.8.1.6). Genes: bioB (CLPA_c06230, A0A0H3J483)
  (4R,5S)-dethiobiotin + (sulfur carrier)-SH + 2 reduced [2Fe-2S]-[ferredoxin] + 2 S-adenosyl-L-methionine = (sulfur carrier)-H + biotin + 2 5'-deoxyadenosine + 2 L-methionine + 2 oxidized [2Fe-2S]-[ferredoxin] [RHEA:22060]

Pathway: biotin biosynthesis (cofactor biosynthesis) in Clostridium pasteurianum DSM 525 = ATCC 6013.
